Organism: Paenibacillus apii. Proteins placed by automatic annotation (unreviewed entries).

Sub-pathway: 2-oxobutanoate from L-threonine
Step 1 of 1: threonine ammonia-lyase (EC 4.3.1.19). Genes: ilvA (G5B47_16350, A0A6M1PL36)
  L-threonine = 2-oxobutanoate + NH4(+) [RHEA:22108]

Sub-pathway: 2-oxobutanoate from pyruvate
Step 1 of 3: (R)-citramalate synthase (EC 2.3.3.21). Genes: G5B47_19010 (A0A6M1PRX3)
  pyruvate + acetyl-CoA + H2O = (3R)-citramalate + CoA + H(+) [RHEA:19045]

Sub-pathway: L-isoleucine from 2-oxobutanoate
Step 1 of 4: acetolactate synthase (EC 2.2.1.6). Genes: ilvB (G5B47_08980, A0A6M1PGD0), ilvN (G5B47_08975, A0A6M1PJL0)
  2 pyruvate + H(+) = (2S)-2-acetolactate + CO2 [RHEA:25249]
Step 2 of 4: ketol-acid reductoisomerase (NADP(+)) (EC 1.1.1.86); ketol-acid reductoisomerase [NAD(P)(+)] (EC 1.1.1.383). Genes: ilvC (G5B47_08970, A0A6M1PGH5)
  (2R)-2,3-dihydroxy-3-methylbutanoate + NADP(+) = (2S)-2-acetolactate + NADPH + H(+) [RHEA:22068]
  (2R,3R)-2,3-dihydroxy-3-methylpentanoate + NADP(+) = (S)-2-ethyl-2-hydroxy-3-oxobutanoate + NADPH + H(+) [RHEA:13493]
Step 3 of 4: dihydroxy-acid dehydratase (EC 4.2.1.9). Genes: ilvD (G5B47_07125, A0A6M1PIH2)
  (2R)-2,3-dihydroxy-3-methylbutanoate = 3-methyl-2-oxobutanoate + H2O [RHEA:24809]
Step 3 of 4: dihydroxy-acid dehydratase (EC 4.2.1.9). Genes: ilvD (G5B47_11020, A0A6M1PK45)
  (2R)-2,3-dihydroxy-3-methylbutanoate = 3-methyl-2-oxobutanoate + H2O [RHEA:24809]
  (2R,3R)-2,3-dihydroxy-3-methylpentanoate = (S)-3-methyl-2-oxopentanoate + H2O [RHEA:27694]
Step 4 of 4: branched-chain-amino-acid transaminase (EC 2.6.1.42). Genes: ilvE (G5B47_13980, A0A6M1PIY0)
  L-valine + 2-oxoglutarate = 3-methyl-2-oxobutanoate + L-glutamate [RHEA:24813]
  L-isoleucine + 2-oxoglutarate = (S)-3-methyl-2-oxopentanoate + L-glutamate [RHEA:24801]
  L-leucine + 2-oxoglutarate = 4-methyl-2-oxopentanoate + L-glutamate [RHEA:18321]

Pathway: L-isoleucine biosynthesis (amino-acid biosynthesis) in Paenibacillus apii.
